Organism: Martelella endophytica. Proteins placed by automatic annotation (unreviewed entries).

Sub-pathway: sirohydrochlorin from precorrin-2
Step 1 of 1: precorrin-2 dehydrogenase (EC 1.3.1.76). Genes: TM49_04140 (A0A0D5LMQ9), TM49_16490 (A0A0D5LT34)
  precorrin-2 + NAD(+) = sirohydrochlorin + NADH + 2 H(+) [RHEA:15613]

Pathway: siroheme biosynthesis (porphyrin-containing compound metabolism) in Martelella endophytica.
